# RNA processing > ribonuclease activities > RNA-dependent RNase P complex

Organism: Tripterygium wilfordii
Source: MapMan bin assignment (PLAZA 5.0)

RNA processing > ribonuclease activities > RNA-dependent RNase P complex > component POP1 (1):
- TWI36G1552

RNA processing > ribonuclease activities > RNA-dependent RNase P complex > component RPP30/POP2 (1):
- TWI75G1819

RNA processing > ribonuclease activities > RNA-dependent RNase P complex > component RPP38/POP3 (1):
- TWI81G0461

RNA processing > ribonuclease activities > RNA-dependent RNase P complex > component RPP29/POP4 (1):
TWI74G1051

RNA processing > ribonuclease activities > RNA-dependent RNase P complex > component RPP14/POP5 (1):
- TWI18G0511

RNA processing > ribonuclease activities > RNA-dependent RNase P complex > component RPP25/POP6 or RPP20/POP7 (7):
TWI18G0777, TWI60G0719, TWI36G1559, TWI12G1160, TWI56G1262, TWI75G0028, TWI34G1358

RNA processing > ribonuclease activities > RNA-dependent RNase P complex > component RPP21 (2):
- TWI36G1592
- TWI18G1338

Identifier: 16.6.3
Parent bin: RNA processing > ribonuclease activities
Child terms with annotated genes: RNA processing > ribonuclease activities > RNA-dependent RNase P complex > component POP1 (1); RNA processing > ribonuclease activities > RNA-dependent RNase P complex > component RPP30/POP2 (1); RNA processing > ribonuclease activities > RNA-dependent RNase P complex > component RPP38/POP3 (1); RNA processing > ribonuclease activities > RNA-dependent RNase P complex > component RPP29/POP4 (1); RNA processing > ribonuclease activities > RNA-dependent RNase P complex > component RPP14/POP5 (1); RNA processing > ribonuclease activities > RNA-dependent RNase P complex > component RPP25/POP6 or RPP20/POP7 (7); RNA processing > ribonuclease activities > RNA-dependent RNase P complex > component RPP21 (2)
